Glycine biosynthesis in Stenotrophomonas beteli

Class: Amino-acid biosynthesis. Proteins placed by automatic annotation (unreviewed entries).

Sub-pathway: glycine from L-serine
Step 1 of 1: glycine hydroxymethyltransferase (EC 2.1.2.1). Genes: glyA (ARC23_03035, A0A0R0AYP9)
  (6R)-5,10-methylene-5,6,7,8-tetrahydrofolate + glycine + H2O = (6S)-5,6,7,8-tetrahydrofolate + L-serine [RHEA:15481]
